Other glycan degradation - Cryptococcus neoformans var. grubii H99
KEGG pathway cng00511
Organism: Cryptococcus neoformans var. grubii H99 (Eukaryotes > Fungi > Basidiomycetes > Tremellomycetes)
Projected from a reference pathway through KEGG orthologs, so not all of it need apply to this organism.
Only part of this genome's gene assignments is listed here.
Class: Metabolism > Glycan biosynthesis and metabolism

Genes:
  CNAG_06659: hexosaminidase [K12373; EC 3.2.1.52]
